D-ribose degradation in Flavonifractor plautii 1_3_50AFAA

Class: Carbohydrate metabolism. Proteins placed by automatic annotation (unreviewed entries).

Sub-pathway: D-ribose 5-phosphate from beta-D-ribopyranose
Step 2 of 2: ribokinase (EC 2.7.1.15). Genes: rbsK (HMPREF9460_02943, A0A096B5W4)
  D-ribose + ATP = D-ribose 5-phosphate + ADP + H(+) [RHEA:13697]
